Heme O biosynthesis in Pseudorhodobacter antarcticus

Class: Porphyrin-containing compound metabolism. Proteins placed by automatic annotation (unreviewed entries).

Sub-pathway: heme O from protoheme
Step 1 of 1: heme o synthase (EC 2.5.1.141). Genes: ctaB (SAMN05216227_10024, A0A1H8ATV7)
  heme b + (2E,6E)-farnesyl diphosphate + H2O = Fe(II)-heme o + diphosphate [RHEA:28070]
